A KEGG organism pathway
Organism: Thermofilum pendens (Prokaryotes > Archaea > Thermoproteota > Thermofilum)
The steps and any description are KEGG's general ones. This genome's genes are matched to them by orthology.

Reaction sequence 1:
(1) L-Methionine => S-Adenosyl-L-methionine. Orthophosphate + Diphosphate + S-Adenosyl-L-methionine <=> ATP + L-Methionine + H2O (R00177, EC 2.5.1.6). Catalysed by S-adenosylmethionine synthetase: Tpen_0737.
(2) S-Adenosyl-L-methionine => S-Adenosyl-L-homocysteine. S-Adenosyl-L-methionine + DNA cytosine <=> S-Adenosyl-L-homocysteine + 5-Methylcytosine in DNA (R04858, EC 2.1.1.37). Catalysed by DNA (cytosine-5)-methyltransferase 1: Tpen_0416.
(3) S-Adenosyl-L-homocysteine => L-Homocysteine. S-Adenosyl-L-homocysteine + H2O <=> Adenosine + L-Homocysteine (R00192, EC 3.13.2.1). Catalysed by adenosylhomocysteinase: Tpen_0617.
(4) L-Serine + L-Homocysteine => L-Cystathionine. L-Serine + L-Homocysteine <=> L-Cystathionine + H2O (R01290, EC 4.2.1.22). Catalysed by cysteine synthase / O-phosphoserine sulfhydrylase / cystathionine beta-synthase: Tpen_1605.

Further reactions:
  S-Adenosyl-L-methionine => S-Adenosylmethioninamine. S-Adenosyl-L-methionine + H+ <=> S-Adenosylmethioninamine + CO2 (R00178, EC 4.1.1.50). Catalysed by S-adenosylmethionine decarboxylase: Tpen_0441.
  S-Adenosylmethioninamine => 5'-Methylthioadenosine. S-Adenosylmethioninamine + Putrescine <=> 5'-Methylthioadenosine + Spermidine (R01920, EC 2.5.1.16). Catalysed by spermidine synthase: Tpen_1382, Tpen_0120.
  5'-Methylthioadenosine => S-Methyl-5-thio-D-ribose 1-phosphate. 5'-Methylthioadenosine + Orthophosphate <=> Adenine + S-Methyl-5-thio-D-ribose 1-phosphate (R01402, EC 2.4.2.28). Catalysed by 5'-methylthioadenosine phosphorylase: Tpen_0126, Tpen_0618, Tpen_0060, Tpen_0062.
  S-Methyl-5-thio-D-ribose 1-phosphate <=> S-Methyl-5-thio-D-ribulose 1-phosphate (R04420, EC 5.3.1.23). Catalysed by methylthioribose-1-phosphate isomerase: Tpen_0246.
  L-Homocysteine => L-Methionine. 5-Methyltetrahydropteroyltri-L-glutamate + L-Homocysteine <=> Tetrahydropteroyltri-L-glutamate + L-Methionine (R04405, EC 2.1.1.14). Catalysed by 5-methyltetrahydropteroyltriglutamate--homocysteine methyltransferase: Tpen_1819.
  O-Acetyl-L-serine + Hydrogen sulfide => L-Cysteine. O-Acetyl-L-serine + Hydrogen sulfide <=> L-Cysteine + Acetate (R00897, EC 2.5.1.47, 2.5.1.65). Catalysed by cysteine synthase: Tpen_1395; cysteine synthase / O-phosphoserine sulfhydrylase / cystathionine beta-synthase: Tpen_1605.
  3-Sulfino-L-alanine => 3-Sulfinylpyruvate. 3-Sulfino-L-alanine + 2-Oxoglutarate <=> 3-Sulfinylpyruvate + L-Glutamate (R02619, EC 2.6.1.1). Catalysed by aspartate aminotransferase: Tpen_1417, Tpen_0081, Tpen_1664, Tpen_0255.
  L-Cysteine <=> Mercaptopyruvate. L-Cysteine + 2-Oxoglutarate <=> Mercaptopyruvate + Glutamate (R00896, EC 2.6.1.1). Catalysed by aspartate aminotransferase: Tpen_1417, Tpen_0081, Tpen_1664, Tpen_0255.
  L-Cysteate <=> 3-Sulfopyruvate. L-Cysteate + 2-Oxoglutarate <=> 3-Sulfopyruvate + L-Glutamate (R02433, EC 2.6.1.1). Catalysed by aspartate aminotransferase: Tpen_1417, Tpen_0081, Tpen_1664, Tpen_0255.
  L-Serine => O-Phospho-L-serine. ADP + L-Serine <=> AMP + O-Phospho-L-serine (R12342, EC 2.7.1.226). Catalysed by L-serine kinase (ADP): Tpen_1066, Tpen_1604.
  O-Phospho-L-serine => L-Cysteine. O-Phospho-L-serine + Hydrogen sulfide <=> L-Cysteine + Orthophosphate (R07274, EC 2.5.1.47, 2.5.1.65). Catalysed by cysteine synthase: Tpen_1395; cysteine synthase / O-phosphoserine sulfhydrylase / cystathionine beta-synthase: Tpen_1605.

Name of this pathway: Cysteine and methionine metabolism - Thermofilum pendens
KEGG pathway tpe00270
Class: Metabolism > Amino acid metabolism

Cysteine and methionine are sulfur-containing amino acids. Cysteine is synthesized from serine through different pathways in different organism groups. In bacteria and plants, cysteine is converted from serine (via acetylserine) by transfer of hydrogen sulfide. In animals, methionine-derived homocysteine is used as sulfur source and its condensation product with serine (cystathionine) is converted to cysteine. Cysteine is metabolized to pyruvate in multiple routes. Methionine is an essential amino acid, which animals cannot synthesize. In bacteria and plants, methionine is synthesized from aspartate. S-Adenosylmethionine (SAM), synthesized from methionine and ATP, is a methyl group donor in many important transfer reactions including DNA methylation for regulation of gene expression. SAM may also be used to regenerate methionine in the methionine salvage pathway.

Modules complete in this genome:
  Methionine degradation (M00035)
